One subsystem of AGORA2 Succiniclasticum ruminis DSM 11005, a genome-scale metabolic model of Succiniclasticum ruminis DSM 11005, version 2.01: 9 reactions and 8 genes.

- 5-amino-1-(5-phospho-D-ribosyl)imidazole-4-carboxylate + H+ -> 5-amino-1-(5-phospho-D-ribosyl)imidazole + CO2 in the cytosol. 5aizc decarboxylase (EC 4.1.1.21), encoded by (BLQ46_RS07595 and unknown gene) or BLQ46_RS07595.
- Adenosine + H2O -> Adenine + D-ribose in the cytosol. adenosine hydrolase (EC 3.2.2.8), encoded by BLQ46_RS05825.
- 2-deoxyadenosine + phosphate <-> 2-Deoxy-D-ribose 1-phosphate + Adenine in the cytosol. Purine-Nucleoside Phosphorylase (Deoxyadenosine) (EC 2.4.2.1), encoded by BLQ46_RS08470.
- Deoxyguanosine + phosphate <-> 2-Deoxy-D-ribose 1-phosphate + Guanine in the cytosol. Purine-Nucleoside Phosphorylase (Deoxyguanosine) (EC 2.4.2.1, 2.4.2.4), encoded by BLQ46_RS08470.
- Deoxyinosine + phosphate <-> 2-Deoxy-D-ribose 1-phosphate + Hypoxanthine in the cytosol. Purine-Nucleoside Phosphorylase (Deoxyinosine) (EC 2.4.2.1, 2.4.2.4), encoded by BLQ46_RS08470.
- Inosine + phosphate <-> Hypoxanthine + alpha-D-Ribose 1-phosphate in the cytosol. Purine-Nucleoside Phosphorylase (Inosine) (EC 2.4.2.1, 2.4.2.15), encoded by BLQ46_RS08470.
- Guanosine + phosphate <-> Guanine + alpha-D-Ribose 1-phosphate in the cytosol. Purine-Nucleoside Phosphorylase (Guanosine) (EC 2.4.2.1, 2.4.2.15), encoded by BLQ46_RS08470.
- H2O + IMP -> Inosine + phosphate in the cytosol. 5-Nucleotidase (IMP) (EC 3.1.3.5, 3.1.3.99), encoded by BLQ46_RS08665 or BLQ46_RS05235 or BLQ46_RS09315 or BLQ46_RS05240.
- Diphosphate + Xanthosine 5-phosphate <-> 5-Phospho-alpha-D-ribose 1-diphosphate + Xanthine in the cytosol. Xanthine phosphoribosyltransferase, reversible (EC 2.4.2.22, 2.4.2.8), encoded by BLQ46_RS11290.

Subsystem: Purine catabolism